Organism: Gordonia spumicola. Proteins placed by automatic annotation (unreviewed entries).

Sub-pathway: pyridoxine 5'-phosphate from D-erythrose 4-phosphate
Step 3 of 5: phosphoserine transaminase (EC 2.6.1.52). Genes: serC (nbrc107696_15320, A0A7I9V6Q8)
  4-(phosphooxy)-L-threonine + 2-oxoglutarate = (R)-3-hydroxy-2-oxo-4-phosphooxybutanoate + L-glutamate [RHEA:16573]
  O-phospho-L-serine + 2-oxoglutarate = 3-phosphooxypyruvate + L-glutamate [RHEA:14329]

Pathway: pyridoxine 5'-phosphate biosynthesis (cofactor biosynthesis) in Gordonia spumicola.
